Organism: Heliomicrobium gestii. Proteins placed by automatic annotation (unreviewed entries).

Sub-pathway: GMP from XMP (L-Gln route)
Step 1 of 1: GMP synthase (glutamine-hydrolyzing) (EC 6.3.5.2). Genes: guaA (GTO89_11430, A0A845LJR5)
  XMP + L-glutamine + ATP + H2O = GMP + L-glutamate + AMP + diphosphate + 2 H(+) [RHEA:11680]

Pathway: GMP biosynthesis (purine metabolism) in Heliomicrobium gestii.
